AGORA2 Desulfitobacterium hafniense DP7: Aminosugar metabolism
Organism: Desulfitobacterium hafniense DP7
10 reactions and 11 genes.

reaction | equation | compartment | EC | gene rule | PMID
AHEXASE3: Hexosaminidase | N,N-diacetylchitobiose + H2O ⇌ 2 N-acetyl-D-glucosamine | cytosol | 3.2.1.52 | HMPREF0322_RS14370 | -
CMPSAS: CMP Sialic Acid Synthase | N-acetylneuraminate + CTP → CMP-N-acetyl-beta-neuraminate(2-) + Diphosphate | cytosol | 2.7.7.43 | HMPREF0322_RS03785 | -
UAGDP: UDP-N-Acetylglucosamine Diphosphorylase | N-Acetyl-D-glucosamine 1-phosphate + H+ + UTP → Diphosphate + UDP-N-acetyl-alpha-D-glucosamine(2-) | cytosol | 2.7.7.23 | HMPREF0322_RS17700 and HMPREF0322_RS17700 | -
UAG2E: UDP-N-acetylglucosamine 2-epimerase | UDP-N-acetyl-alpha-D-glucosamine(2-) ⇌ UDP-N-acetyl-D-mannosamine | cytosol | 5.1.3.14 | HMPREF0322_RS18835 | -
UACMAMAT: beta-1,4-N-acetylmannosaminyltransferase | UDP-N-acetyl-D-mannosamine + Undecaprenyl diphospho N-acetyl-glucosamine ⇌ N-Acetyl-beta-D-mannosaminyl-1,4-N-acetyl-D- glucosaminyldiphosphoundecaprenol + H+ + UDP | cytosol | 2.4.1.187 | HMPREF0322_RS19125 | -
UAG2EMA: UDP-N-acetyl-D-glucosamine 2-epimerase (Hydrolysis) | H2O + UDP-N-acetyl-alpha-D-glucosamine(2-) ⇌ N-acetyl-D-mannosamine + H+ + UDP | cytosol | 3.2.1.183, 5.1.3.14, 5.1.3.7 | HMPREF0322_RS18835 | -
UAG4E: UDP-N-Acetylglucosamine 4-Epimerase | UDP-N-acetyl-alpha-D-glucosamine(2-) ⇌ UDP-N-acetyl-D-galactosamine(2-) | cytosol | 5.1.3.7 | HMPREF0322_RS22940 or HMPREF0322_RS01430 | -
UAGCVT_r: UDP-N-acetylglucosamine 1-carboxyvinyltransferase (EC 2.5.1.7) | Phosphoenolpyruvate + UDP-N-acetyl-alpha-D-glucosamine(2-) ⇌ phosphate + UDP-N-acetyl-3-O-(1-carboxyvinyl)-D-glucosamine | cytosol | 2.5.1.7 | HMPREF0322_RS08860 or HMPREF0322_RS18995 | -
G6PDA: Glucosamine-6-Phosphate Deaminase | D-Glucosamine 6-phosphate + H2O → D-Fructose 6-phosphate + Ammonium | cytosol | 3.5.99.6 | HMPREF0322_RS11615 | -
GF6PTA: Glutamine-Fructose-6-Phosphate Transaminase | D-Fructose 6-phosphate + L-glutamine → D-Glucosamine 6-phosphate + L-glutamate | cytosol | 2.6.1.16 | HMPREF0322_RS01670 | -